Type VI secretion system in Ilumatobacter coccineus YM16-304

Genome GCF_000348785.1 (Actinomycetota); 1 of 25 orthologous groups present.

- TssI, Type VI secretion system spike component VgrG/TssI (COG3501): YM304_RS11580 (WP_015441872.1, 591 aa)
Not found in this genome: TssA (COG3515), TssB (COG3516), TssC (COG3517), TssD (COG3157), TssE (COG3518), TssF (COG3519), TssG (COG3520), TssJ (COG3521), TssK (COG3522), TssL (COG3455), TssM (COG3523), TssN (COG6047), TssO (COG6048), Fha1 (COG3456), PAAR (COG4104), TagF (COG3913), TagJ (COG4455), TagO (COG6040), Tai4 (COG6045), Tsi6 (COG6042), Tsi6 (COG6043), TsiV (COG6046), Tae4 (COG6044), VasL (COG6041)
